Organism: Alistipes communis. Proteins placed by automatic annotation (unreviewed entries).

Sub-pathway: L-homoserine from L-aspartate
Step 1 of 3: aspartate kinase (EC 2.7.2.4). Genes: lysC (A5CBH24_16320, A0A3D3YIU9)
  L-aspartate + ATP = 4-phospho-L-aspartate + ADP [RHEA:23776]
Step 1 of 3: aspartate kinase (EC 2.7.2.4); homoserine dehydrogenase (EC 1.1.1.3). Genes: thrA (A5CBH24_18120, A0A4Y1WW46)
  L-aspartate + ATP = 4-phospho-L-aspartate + ADP [RHEA:23776]
  L-homoserine + NAD(+) = L-aspartate 4-semialdehyde + NADH + H(+) [RHEA:15757]
  L-homoserine + NADP(+) = L-aspartate 4-semialdehyde + NADPH + H(+) [RHEA:15761]
Step 2 of 3: aspartate-semialdehyde dehydrogenase (EC 1.2.1.11). Genes: asd (A5CBH24_16440, A0A4Y1WTB8)
  L-aspartate 4-semialdehyde + phosphate + NADP(+) = 4-phospho-L-aspartate + NADPH + H(+) [RHEA:24284]

Sub-pathway: L-methionine from L-homocysteine (MetH route)
Step 1 of 1: methionine synthase (EC 2.1.1.13). Genes: metH (A5CBH24_05470, A0A4Y1WRR4)
  (6S)-5-methyl-5,6,7,8-tetrahydrofolate + L-homocysteine = (6S)-5,6,7,8-tetrahydrofolate + L-methionine [RHEA:11172]

Pathway: L-methionine biosynthesis via de novo pathway (amino-acid biosynthesis) in Alistipes communis.
